One subsystem of EMBL GEMs Mycobacterium lepromatosis Mx1 22A, a genome-scale metabolic model of Mycobacterium lepromatosis Mx1 22A: 7 reactions and 4 genes.
The model file names no subsystems; reactions are grouped by the subsystem or pathway that their identifiers have in BiGG, VMH, KEGG or MetaCyc, so a group may be only a fragment of its pathway.

1. Acyl Carrier Protein Synthase, EC 3.6.1.-
   CoA + H2O → 2 H+ + Pantetheine 4'-phosphate + Adenosine 3',5'-bisphosphate  (cytosol)
   Genes: WP_045843764.1

2. Hydroxymethylpyrimidine kinase (CTP)
   4-Amino-5-hydroxymethyl-2-methylpyrimidine + CTP → 4-Amino-2-methyl-5-phosphomethylpyrimidine + CDP + H+  (cytosol)
   Genes: WP_045842390.1

3. Hydroxymethylpyrimidine kinase (UTP)
   4-Amino-5-hydroxymethyl-2-methylpyrimidine + UTP → 4-Amino-2-methyl-5-phosphomethylpyrimidine + H+ + UDP  (cytosol)
   Genes: WP_045842390.1

4. Hydroxymethylpyrimidine kinase (GTP)
   4-Amino-5-hydroxymethyl-2-methylpyrimidine + GTP → 4-Amino-2-methyl-5-phosphomethylpyrimidine + GDP + H+  (cytosol)
   Genes: WP_045842390.1

5. 2C-methyl-D-erythritol 2,4 cyclodiphosphate dehydratase
   2-C-methyl-D-erythritol 2,4-cyclodiphosphate + H+ + Ferredoxin (reduced form 4:2) → 1-hydroxy-2-methyl-2-(E)-butenyl 4-diphosphate + H2O + Ferredoxin (oxidized form 4:2)  (cytosol)
   Genes: WP_045843241.1

6. 5,10-methylenetetrahydrofolate reductase (FADH2), EC 1.7.99.5
   FADH2 + H+ + 5,10-Methylenetetrahydrofolate → 5-Methyltetrahydrofolate + FAD  (cytosol)

7. Phosphopantothenate-cysteine ligase, EC 6.3.2.5
   D-4'-Phosphopantothenate + CTP + L-Cysteine → N-((R)-4-Phosphopantothenoyl)-L-cysteine + CDP + H+ + Phosphate  (cytosol)
   Genes: WP_045842548.1

Genes: WP_045843764.1, WP_045842390.1, WP_045843241.1, WP_045842548.1

Subsystem: Vitamins and Cofactor Biosynthesis